Organism: Photobacterium frigidiphilum. Proteins placed by automatic annotation (unreviewed entries).

Sub-pathway: menaquinol from 1,4-dihydroxy-2-naphthoate
Step 1 of 2: 1,4-dihydroxy-2-naphthoate polyprenyltransferase (EC 2.5.1.74). Genes: menA (C9J12_07040, A0A2T3JLE5)
  an all-trans-polyprenyl diphosphate + 1,4-dihydroxy-2-naphthoate + H(+) = a 2-demethylmenaquinol + CO2 + diphosphate [RHEA:26478]
Step 2 of 2: demethylmenaquinone methyltransferase (EC 2.1.1.163); 2-methoxy-6-polyprenyl-1,4-benzoquinol methylase (EC 2.1.1.201). Genes: ubiE (C9J12_06325, A0A2T3JL42)
  a 2-demethylmenaquinol + S-adenosyl-L-methionine = a menaquinol + S-adenosyl-L-homocysteine + H(+) [RHEA:42640]
  a 2-methoxy-6-(all-trans-polyprenyl)benzene-1,4-diol + S-adenosyl-L-methionine = a 5-methoxy-2-methyl-3-(all-trans-polyprenyl)benzene-1,4-diol + S-adenosyl-L-homocysteine + H(+) [RHEA:28286]

Not placed at a step:
Member: o-succinylbenzoate synthase (EC 4.2.1.113). Genes: menC (C9J12_03200, A0A2T3JPX3)
  (1R,6R)-6-hydroxy-2-succinyl-cyclohexa-2,4-diene-1-carboxylate = 2-succinylbenzoate + H2O [RHEA:10196]
Member: isochorismate synthase (EC 5.4.4.2). Genes: menF (C9J12_03185, A0A2T3JPK3)
  chorismate = isochorismate [RHEA:18985]
Member: 2-succinyl-5-enolpyruvyl-6-hydroxy-3-cyclohexene-1-carboxylic-acid synthase (EC 2.2.1.9). Genes: menD (C9J12_03190, A0A2T3JPK0)
  isochorismate + 2-oxoglutarate + H(+) = 5-enolpyruvoyl-6-hydroxy-2-succinyl-cyclohex-3-ene-1-carboxylate + CO2 [RHEA:25593]
Member: 2-succinyl-6-hydroxy-2,4-cyclohexadiene-1-carboxylate synthase (EC 4.2.99.20). Genes: menH (C9J12_03195, A0A2T3JPI6)
  5-enolpyruvoyl-6-hydroxy-2-succinyl-cyclohex-3-ene-1-carboxylate = (1R,6R)-6-hydroxy-2-succinyl-cyclohexa-2,4-diene-1-carboxylate + pyruvate [RHEA:25597]
Member: 1,4-dihydroxy-2-naphthoyl-CoA synthase (EC 4.1.3.36). Genes: menB (C9J12_12675, A0A2T3JGJ3)
  2-succinylbenzoyl-CoA + H(+) = 1,4-dihydroxy-2-naphthoyl-CoA + H2O [RHEA:26562]

Pathway: menaquinone biosynthesis (quinol/quinone metabolism) in Photobacterium frigidiphilum.
